L-valine degradation in Nitrobacter hamburgensis X14

Class: Amino-acid degradation. Proteins placed by automatic annotation (unreviewed entries).

Member: 3-hydroxyisobutyrate dehydrogenase (EC 1.1.1.31). Genes: Nham_2556 (Q1QKA9)
  3-hydroxy-2-methylpropanoate + NAD(+) = 2-methyl-3-oxopropanoate + NADH + H(+) [RHEA:17681]
